A KEGG organism pathway
Organism: Corallococcus macrosporus HW-1 (Prokaryotes > Bacteria > Myxococcota > Corallococcus)
Projected from a reference pathway through KEGG orthologs, so not all of it need apply to this organism.

[Reaction sequence 1]
1) Sulfate <=> Adenylyl sulfate. ATP + Sulfate <=> Diphosphate + Adenylyl sulfate (R00529, EC 2.7.7.4). Catalysed by sulfate adenylyltransferase subunit 1: LILAB_19380; sulfate adenylyltransferase subunit 2: LILAB_19385.
2) Adenylyl sulfate => 3'-Phosphoadenylyl sulfate. ATP + Adenylyl sulfate <=> ADP + 3'-Phosphoadenylyl sulfate (R00509, EC 2.7.1.25). Catalysed by adenylylsulfate kinase: LILAB_28490, LILAB_25180.
3) 3'-Phosphoadenylyl sulfate => Sulfite. Thioredoxin + 3'-Phosphoadenylyl sulfate <=> Thioredoxin disulfide + Sulfite + Adenosine 3',5'-bisphosphate (R02021, EC 1.8.4.8). Catalysed by phosphoadenosine phosphosulfate reductase: LILAB_19400.
4) Sulfite <=> Hydrogen sulfide. Hydrogen sulfide + 3 NADP+ + 3 H2O <=> Sulfite + 3 NADPH + 3 H+ (R00858, EC 1.8.1.2). Catalysed by sulfite reductase (NADPH) flavoprotein alpha-component: LILAB_19375; sulfite reductase (NADPH) hemoprotein beta-component: LILAB_19370.

[Reaction sequence 2]
1) L-Serine => O-Acetyl-L-serine. L-Serine + Acetyl-CoA <=> O-Acetyl-L-serine + CoA (R00586, EC 2.3.1.30). Catalysed by serine O-acetyltransferase: LILAB_09080, LILAB_00880, LILAB_24085.
2) O-Acetyl-L-serine + Hydrogen sulfide => L-Cysteine. O-Acetyl-L-serine + Hydrogen sulfide <=> L-Cysteine + Acetate (R00897, EC 2.5.1.47). Catalysed by cysteine synthase: LILAB_03750, LILAB_00885, LILAB_29010.

[Further reactions]
* Thiosulfate => Sulfate. Thiosulfate + 5 H2O + 8 Ferricytochrome c <=> 2 Sulfate + 8 Ferrocytochrome c + 10 H+ (R10151). Catalysed by S-sulfosulfanyl-L-cysteine sulfohydrolase: LILAB_24865.
* 3'-Phosphoadenylyl sulfate => Adenylyl sulfate. 3'-Phosphoadenylyl sulfate + H2O <=> Adenylyl sulfate + Orthophosphate (R00508, EC 3.1.3.7). Catalysed by 3'(2'), 5'-bisphosphate nucleotidase: LILAB_19545.
* O-Succinyl-L-homoserine + Hydrogen sulfide => Succinate + L-Homocysteine. O-Succinyl-L-homoserine + Hydrogen sulfide <=> L-Homocysteine + Succinate (R01288, EC 2.5.1.48). Catalysed by cystathionine gamma-synthase: LILAB_17585, LILAB_03840.
* Hydrogen sulfide => Polysulfide. n Hydrogen sulfide + n Quinone <=> Polysulfide + n Hydroquinone (R10152, EC 1.8.5.4). Catalysed by sulfide:quinone oxidoreductase: LILAB_07835.
* L-Homoserine => O-Succinyl-L-homoserine. Succinyl-CoA + L-Homoserine <=> CoA + O-Succinyl-L-homoserine (R01777, EC 2.3.1.46). Catalysed by homoserine O-acetyltransferase/O-succinyltransferase: LILAB_16760.

[Other genes on the map]
* LILAB_32065: sulfate ABC transporter periplasmic sulfate-binding protein [K23163]
* LILAB_32060: sulfate ABC transporter permease CysT [K02046]
* LILAB_32055: sulfate ABC transporter permease CysW [K02047]
* LILAB_32050: sulfate ABC transporter ATP-binding protein [K02045; EC 7.3.2.3]
* LILAB_08575: aliphatic sulfonate ABC transporter substrate-binding protein [K15553]
* LILAB_08570: putative aliphatic sulfonates ABC transporter permease [K15554]
* LILAB_08565: putative aliphatic sulfonates ABC transporter ATP-binding protein [K15555; EC 7.6.2.14]

This pathway is Sulfur metabolism - Corallococcus macrosporus HW-1.
KEGG pathway mfu00920
Class: Metabolism > Energy metabolism

[Modules complete in this genome]
* Cysteine biosynthesis, serine => cysteine (M00021)
* Assimilatory sulfate reduction, sulfate => H2S (M00176)
